Pentose phosphate pathway in Halosimplex carlsbadense 2-9-1

Class: Carbohydrate degradation. Proteins placed by automatic annotation (unreviewed entries).

Sub-pathway: D-ribose 5-phosphate from D-ribulose 5-phosphate (non-oxidative stage)
Step 1 of 1: ribose-5-phosphate isomerase (EC 5.3.1.6). Genes: rpiA (C475_07610, M0CX35)
  aldehydo-D-ribose 5-phosphate = D-ribulose 5-phosphate [RHEA:14657]

Sub-pathway: D-ribulose 5-phosphate from D-glucose 6-phosphate (oxidative stage)
Step 1 of 3: glucose-6-phosphate dehydrogenase [NAD(P)(+)] (EC 1.1.1.363). Genes: C475_06940 (M0CWM7)
  D-glucose 6-phosphate + NAD(+) = 6-phospho-D-glucono-1,5-lactone + NADH + H(+) [RHEA:38215]

Not placed at a step:
Member: phosphogluconate dehydrogenase (NAD(+)-dependent, decarboxylating) (EC 1.1.1.343). Genes: C475_00922 (M0D5W4)
  6-phospho-D-gluconate + NAD(+) = D-ribulose 5-phosphate + CO2 + NADH [RHEA:33023]
